Protein biosynthesis > organelle machinery > plastidial ribosome biogenesis > large ribosomal subunit proteome > component uL14c
Cucumis sativus, MapMan bin assignment (MapMan store resource 536)

Identifier: 17.6.2.2.12
Parent bin: Protein biosynthesis > organelle machinery > plastidial ribosome biogenesis > large ribosomal subunit proteome

Genes assigned to this bin (2):
- csav3_5g024070
- yp_247636.1
